Pentose phosphate pathway in Leptothrix ochracea L12

Class: Carbohydrate degradation. Proteins placed by automatic annotation (unreviewed entries).

Sub-pathway: D-ribose 5-phosphate from D-ribulose 5-phosphate (non-oxidative stage)
Step 1 of 1: ribose-5-phosphate isomerase (EC 5.3.1.6). Genes: rpiA (LepocDRAFT_00004820, I4Z699)
  aldehydo-D-ribose 5-phosphate = D-ribulose 5-phosphate [RHEA:14657]

Sub-pathway: D-glyceraldehyde 3-phosphate and beta-D-fructose 6-phosphate from D-ribose 5-phosphate and D-xylulose 5-phosphate (non-oxidative stage)
Step 2 of 3: transaldolase (EC 2.2.1.2). Genes: tal (LepocDRAFT_00003460, I4Z5X2)
  D-sedoheptulose 7-phosphate + D-glyceraldehyde 3-phosphate = D-erythrose 4-phosphate + beta-D-fructose 6-phosphate [RHEA:17053]
